A KEGG organism pathway
Organism: Caloranaerobacter azorensis (Prokaryotes > Bacteria > other Bacillota > Caloranaerobacter)
Derived from the reference map by orthology, which does not show that the pathway is active here.

## Reactions
- L-Asparagine => L-Aspartate. L-Asparagine + H2O <=> L-Aspartate + Ammonia (R00485, EC 3.5.1.1). Catalysed by L-asparaginase: G3A45_00265.
- Glycine <=> L-Serine. 5,10-Methylenetetrahydrofolate + Glycine + H2O <=> Tetrahydrofolate + L-Serine (R00945, EC 2.1.2.1). Catalysed by glycine hydroxymethyltransferase: G3A45_03855.

This pathway is Cyanoamino acid metabolism - Caloranaerobacter azorensis.
KEGG pathway cazo00460
Class: Metabolism > Metabolism of other amino acids
